Folate biosynthesis - Neisseria macacae
KEGG pathway nmb00790
Organism: Neisseria macacae (Prokaryotes > Bacteria > Betaproteobacteria > Neisseria)
The steps and any description are KEGG's general ones. This genome's genes are matched to them by orthology.
Only part of this genome's gene assignments is listed here.
Class: Metabolism > Metabolism of cofactors and vitamins

[Tetrahydrofolate biosynthesis, GTP => THF (module M00126, complete in this genome)]
Step 1: GTP => Formamidopyrimidine nucleoside triphosphate. GTP + H2O <=> Formamidopyrimidine nucleoside triphosphate (R00428, EC 3.5.4.16). Catalysed by GTP cyclohydrolase IB: folE2 (MON40_09170).
Step 2: Formamidopyrimidine nucleoside triphosphate => 2,5-Diaminopyrimidine nucleoside triphosphate. Formamidopyrimidine nucleoside triphosphate + H2O <=> 2,5-Diaminopyrimidine nucleoside triphosphate + Formate (R05046, EC 3.5.4.16). Catalysed by GTP cyclohydrolase IB: folE2.
Step 3: 2,5-Diaminopyrimidine nucleoside triphosphate <=> 2,5-Diamino-6-(5'-triphosphoryl-3',4'-trihydroxy-2'-oxopentyl)-amino-4-oxopyrimidine (R05048, EC 3.5.4.16). Catalysed by GTP cyclohydrolase IB: folE2.
Step 4: 2,5-Diamino-6-(5'-triphosphoryl-3',4'-trihydroxy-2'-oxopentyl)-amino-4-oxopyrimidine => 7,8-Dihydroneopterin 3'-triphosphate. 7,8-Dihydroneopterin 3'-triphosphate + H2O <=> 2,5-Diamino-6-(5'-triphosphoryl-3',4'-trihydroxy-2'-oxopentyl)-amino-4-oxopyrimidine (R04639, EC 3.5.4.16). Catalysed by GTP cyclohydrolase IB: folE2.
Step 5: 7,8-Dihydroneopterin 3'-triphosphate => Dihydroneopterin phosphate. 7,8-Dihydroneopterin 3'-triphosphate + H2O <=> Dihydroneopterin phosphate + Diphosphate (R04638, EC 3.6.1.67). Catalysed by dihydroneopterin triphosphate diphosphatase: nudB (MON40_09890).
Step 6: Dihydroneopterin phosphate => 7,8-Dihydroneopterin. Reaction R04621.
Step 7: 7,8-Dihydroneopterin => 6-(Hydroxymethyl)-7,8-dihydropterin. 7,8-Dihydroneopterin <=> Glycolaldehyde + 6-(Hydroxymethyl)-7,8-dihydropterin (R03504, EC 4.1.2.25). Catalysed by 7,8-dihydroneopterin aldolase/epimerase/oxygenase: folB (MON40_08750).
Step 8: 6-(Hydroxymethyl)-7,8-dihydropterin => 6-Hydroxymethyl-7,8-dihydropterin diphosphate. ATP + 6-(Hydroxymethyl)-7,8-dihydropterin <=> AMP + 6-Hydroxymethyl-7,8-dihydropterin diphosphate (R03503, EC 2.7.6.3). Catalysed by 2-amino-4-hydroxy-6-hydroxymethyldihydropteridine diphosphokinase: folK (MON40_05490).
Step 9: From the product of step 7: 6-(Hydroxymethyl)-7,8-dihydropterin => Dihydropteroate. 6-(Hydroxymethyl)-7,8-dihydropterin + 4-Aminobenzoate <=> Dihydropteroate + H2O (R03066, EC 2.5.1.15). Catalysed by dihydropteroate synthase: folP (MON40_03600).
Step 10: From the product of step 8: 6-Hydroxymethyl-7,8-dihydropterin diphosphate => Dihydropteroate. 6-Hydroxymethyl-7,8-dihydropterin diphosphate + 4-Aminobenzoate <=> Diphosphate + Dihydropteroate (R03067, EC 2.5.1.15). Catalysed by dihydropteroate synthase: folP.
Step 11: Dihydropteroate => Dihydrofolate. ATP + Dihydropteroate + L-Glutamate <=> ADP + Orthophosphate + Dihydrofolate (R02237, EC 6.3.2.12, 6.3.2.17). Catalysed by dihydrofolate synthase / folylpolyglutamate synthase: folC (MON40_02020).
Step 12: Dihydrofolate <=> Tetrahydrofolate. Tetrahydrofolate + NAD+ <=> Dihydrofolate + NADH + H+ (R00936, EC 1.5.1.3). Catalysed by dihydrofolate reductase: MON40_00690. Alternatively: Tetrahydrofolate + NADP+ <=> Dihydrofolate + NADPH + H+ (R00939, EC 1.5.1.3). Catalysed by dihydrofolate reductase: MON40_00690.

[PreQ1 biosynthesis, GTP => 7-Aminomethyl-7-deazaguanine (module M00988, complete in this genome)]
Step 1: GTP => Formamidopyrimidine nucleoside triphosphate. Reaction R00428 (folE2), as in step 1 of module M00126.
Step 2: Formamidopyrimidine nucleoside triphosphate => 2,5-Diaminopyrimidine nucleoside triphosphate. Reaction R05046 (folE2), as in step 2 of module M00126.
Step 3: 2,5-Diaminopyrimidine nucleoside triphosphate => 2,5-Diamino-6-(5'-triphosphoryl-3',4'-trihydroxy-2'-oxopentyl)-amino-4-oxopyrimidine. Reaction R05048 (folE2), as in step 3 of module M00126.
Step 4: 2,5-Diamino-6-(5'-triphosphoryl-3',4'-trihydroxy-2'-oxopentyl)-amino-4-oxopyrimidine => 7,8-Dihydroneopterin 3'-triphosphate. Reaction R04639 (folE2), as in step 4 of module M00126.
Step 5: 7,8-Dihydroneopterin 3'-triphosphate => 6-Carboxy-5,6,7,8-tetrahydropterin. 7,8-Dihydroneopterin 3'-triphosphate + H2O <=> 6-Carboxy-5,6,7,8-tetrahydropterin + Acetaldehyde + Triphosphate (R09959, EC 4.1.2.50). Catalysed by 6-pyruvoyltetrahydropterin/6-carboxytetrahydropterin synthase: queD (MON40_03875).
Step 6: 6-Carboxy-5,6,7,8-tetrahydropterin => 7-Carboxy-7-carbaguanine. 6-Carboxy-5,6,7,8-tetrahydropterin <=> 7-Carboxy-7-carbaguanine + Ammonia (R10002, EC 4.3.99.3). Catalysed by 7-carboxy-7-deazaguanine synthase: MON40_03885.
Step 7: 7-Carboxy-7-carbaguanine => 7-Cyano-7-carbaguanine. 2 ATP + Ammonia + 7-Carboxy-7-carbaguanine <=> 2 AMP + 2 Diphosphate + 7-Cyano-7-carbaguanine (R09978, EC 6.3.4.20). Catalysed by 7-cyano-7-deazaguanine synthase: queC (MON40_03635).
Step 8: 7-Cyano-7-carbaguanine => 7-Aminomethyl-7-carbaguanine. 7-Aminomethyl-7-carbaguanine + 2 NADP+ <=> 7-Cyano-7-carbaguanine + 2 NADPH + 2 H+ (R07605, EC 1.7.1.13). Catalysed by 7-cyano-7-deazaguanine reductase: queF (MON40_02650).

[Further reactions]
* GTP => 2,5-Diamino-6-(5-phospho-D-ribosylamino)pyrimidin-4(3H)-one. GTP + 4 H2O <=> Formate + 2,5-Diamino-6-(5-phospho-D-ribosylamino)pyrimidin-4(3H)-one + 2 Orthophosphate (R00425, EC 3.5.4.25). Catalysed by GTP cyclohydrolase II: ribA (MON40_05960); 3,4-dihydroxy 2-butanone 4-phosphate synthase / GTP cyclohydrolase II: ribBA (MON40_04230).
* 7,8-Dihydroneopterin 3'-triphosphate => 6-Pyruvoyltetrahydropterin. 7,8-Dihydroneopterin 3'-triphosphate <=> 6-Pyruvoyltetrahydropterin + Triphosphate (R04286, EC 4.2.3.12). Catalysed by 6-pyruvoyltetrahydropterin/6-carboxytetrahydropterin synthase: queD.
* (8S)-3',8-Cyclo-7,8-dihydroguanosine 5'-triphosphate => Precursor Z. (8S)-3',8-Cyclo-7,8-dihydroguanosine 5'-triphosphate + H2O <=> Precursor Z + Diphosphate (R11372, EC 4.6.1.17). Catalysed by cyclic pyranopterin monophosphate synthase: MON40_01210.
* 7,8-Dihydroneopterin => 7,8-Dihydroxanthopterin. 7,8-Dihydroneopterin + Oxygen <=> 7,8-Dihydroxanthopterin + Formate + Glycolaldehyde (R11037, EC 1.13.11.81). Catalysed by 7,8-dihydroneopterin aldolase/epimerase/oxygenase: folB.
* 7,8-Dihydroneopterin <=> 7,8-Dihydromonapterin (R11073, EC 5.1.99.8). Catalysed by 7,8-dihydroneopterin aldolase/epimerase/oxygenase: folB.
* Dihydrofolate <=> Folate. Dihydrofolate + NAD+ <=> Folate + NADH + H+ (R02235, EC 1.5.1.3). Catalysed by dihydrofolate reductase: MON40_00690.
* Folate => Tetrahydrofolate. Tetrahydrofolate + 2 NAD+ <=> Folate + 2 NADH + 2 H+ (R00937, EC 1.5.1.3). Catalysed by dihydrofolate reductase: MON40_00690.
* Tetrahydrofolate <=> THF-L-glutamate. ATP + Tetrahydrofolate + L-Glutamate <=> ADP + Orthophosphate + THF-L-glutamate (R00942, EC 6.3.2.17). Catalysed by dihydrofolate synthase / folylpolyglutamate synthase: folC.
* Folate => Tetrahydrofolate. Tetrahydrofolate + 2 NADP+ <=> Folate + 2 NADPH + 2 H+ (R00940, EC 1.5.1.3). Catalysed by dihydrofolate reductase: MON40_00690.
* Dihydrofolate <=> Folate. Dihydrofolate + NADP+ <=> Folate + NADPH + H+ (R02236, EC 1.5.1.3). Catalysed by dihydrofolate reductase: MON40_00690.
* 7,8-Dihydrobiopterin => Tetrahydrobiopterin. Tetrahydrobiopterin + NADP+ <=> 7,8-Dihydrobiopterin + NADPH + H+ (R11765, EC 1.5.1.3). Catalysed by dihydrofolate reductase: MON40_00690.
* Molybdoenzyme molybdenum cofactor => Guanylyl molybdenum cofactor. Molybdoenzyme molybdenum cofactor + GTP <=> Guanylyl molybdenum cofactor + Diphosphate (R11581, EC 2.7.7.77). Catalysed by molybdenum cofactor guanylyltransferase: MON40_05985.
* Chorismate => 4-Amino-4-deoxychorismate. Chorismate + L-Glutamine <=> 4-Amino-4-deoxychorismate + L-Glutamate (R01716, EC 2.6.1.85). Catalysed by para-aminobenzoate synthetase / 4-amino-4-deoxychorismate lyase: MON40_00295.
* 4-Amino-4-deoxychorismate => 4-Aminobenzoate. 4-Amino-4-deoxychorismate <=> 4-Aminobenzoate + Pyruvate (R05553, EC 4.1.3.38). Catalysed by para-aminobenzoate synthetase / 4-amino-4-deoxychorismate lyase: MON40_00295.
* THF-polyglutamate <=> THF-polyglutamate. ATP + THF-polyglutamate(n) + L-Glutamate <=> ADP + Orthophosphate + THF-polyglutamate(n+1) (R04241, EC 6.3.2.17). Catalysed by dihydrofolate synthase / folylpolyglutamate synthase: folC.

[Modules complete in this genome]
* Tetrahydrofolate biosynthesis, GTP => THF (M00126)
* PreQ1 biosynthesis, GTP => 7-Aminomethyl-7-deazaguanine (M00988)
